L-methionine salvage cycle I (bacteria and plants)

Organism: Arabidopsis thaliana
Source: AraCyc 15.0
This pathway was predicted computationally in this organism.

Steps:
[S-adenosyl-L-methionine biosynthesis]
1. ATP + L-methionine + H2O => S-adenosyl-L-methionine + phosphate + diphosphate (EC 2.5.1.6; S-ADENMETSYN-RXN)
   enzyme: methionine adenosyltransferase, encoded by AT2G36880.1, AT4G01850.1, AT3G17390.1; evidence: computational
   enzyme: methionine adenosyltransferase, encoded by SAM-1 (AT1G02500.1); evidence: experimental, PMID 2535470, 16365035. Note: Enzyme activity assay with crude protein extracts from stems and leaves indicated higher enzyme activity in stems. The enzyme activity pattern of S-adenosylmethionine synthetase correlates well with the gene expression pattern of sam-1[PMID 2535470].  SAM1 is regulated by S-nitrosylation, a protein posttranslational modification. In vitro studies showed that covalent binding of nitric oxide (NO) to Cys114 inhibits MAT1 activity[PMID 16365035].
[spermidine biosynthesis I]
2. S-adenosyl-L-methionine + H+ => CO2 + S-adenosyl 3-(methylthio)propylamine (EC 4.1.1.50; SAMDECARB-RXN)
   enzyme: adenosylmethionine decarboxylase, encoded by AT3G25570.1, AT5G18930.1, AT5G15950.1, AT3G17717.1; evidence: computational
   enzyme: adenosylmethionine decarboxylase, encoded by SAMDC (AT3G02470.1); Km S-adenosyl-L-methionine 23.1 µM; evidence: experimental, PMID 10578049
3. putrescine + S-adenosyl 3-(methylthio)propylamine => H+ + spermidine + S-methyl-5'-thioadenosine (EC 2.5.1.16; SPERMIDINESYN-RXN)
   enzyme: spermidine synthase, encoded by SPDS1 (AT1G23820.1), SPDS2 (AT1G70310.1), SPDS3 (AT5G53120.6); evidence: experimental, PMID 12220656
   enzyme: spermidine synthase, encoded by AT5G04610.1; evidence: computational
[S-methyl-5'-thioadenosine degradation I]
4. H2O + S-methyl-5'-thioadenosine => S-methyl-5-thio-D-ribose + adenine (EC 3.2.2.16; METHYLTHIOADENOSINE-NUCLEOSIDASE-RXN)
   enzyme: methylthioadenosine nucleosidase, encoded by AT4G38800.1, AT4G34840.1; evidence: author statement, PMID 17144895
   enzyme: methylthioadenosine nucleosidase, encoded by AT4G24340.1, AT4G28940.1; evidence: computational
5. S-methyl-5-thio-D-ribose + ATP => H+ + ADP + S-methyl-5-thio-α-D-ribose 1-phosphate (EC 2.7.1.100; 5-METHYLTHIORIBOSE-KINASE-RXN)
   enzyme: S-methyl-5-thioribose kinase, encoded by AT1G49820.1; evidence: computational, experimental, PMID 15557090

Genes (18): MAT3, SAM-2, MTO3, SAM1, AT3G25570, BUD2, AT5G15950, AT3G17717, SAMDC, SPDS1, SPDS2, SPDS3, AT5G04610, MTN1, AT4G34840, AT4G24340, AT4G28940, MTK

Identifier: PWY-7528
Synonyms: 5'-methylthioadenosine cycle; MTA cycle; Yang cycle
Pathway class: L-methionine Salvage
Sub-pathways: S-methyl-5'-thioadenosine degradation I; spermidine biosynthesis I; S-adenosyl-L-methionine biosynthesis
Evidence: computational

Summary:
The biosynthesis of several important metabolites involves the consumption of L-methionine through the utilization of S-adenosyl-L-methionine (SAM), in a reaction that releases S-methyl-5'-thioadenosine (MTA). These metabilites include polyamines (see spermine biosynthesis, spermidine biosynthesis I and aminopropylcadaverine biosynthesis), ethene (see ethylene biosynthesis I (plants)), and bacterial auto-inducers (see autoinducer AI-1 biosynthesis).

S-methyl-5'-thioadenosine is a strong inhibitor of polyamine biosynthesis and transmethylation reactions, and its concentration is tightly regulated through the methionine salvage cycle, where MTA is recycled through a series of reactions back to L-methionine.

The methionine salvage pathway, also called the Yang cycle, is present with some variations in all types of organisms [PMID 19946895] (Escherichia coli is a notorious exception). It has been partially characterized from a number of organisms, including bacteria [PMID 8227039, 7852397, 8694776, 9880484, 11371200], plants, yeast [PMID 3906034], protozoal parasites [PMID 8585735, 11443076] and rat [PMID 7007366, 7068632, 7852397]. The pathway was best studied in the Gram-negative bacterium Klebsiella pneumoniae.

While most of the pathway is conserved among all organisms, several variants exist that differ in the initial steps of the pathway, between S-methyl-5'-thioadenosine (MTA) and 5-methylthioribulose 1-phosphate (MTRP). These variants, describing bacteria and plants, higher eukaryotes, and protozoa, are described by several pathways under S-methyl-5'-thioadenosine Degradation. This metabolic differences in the early steps of the methionine salvage pathway are being exploited for developing new drugs targeted against pathogenic microorganisms [PMID 2854458, 2153115, 1929327].

Several variants of the methionine salvage cycle are available in MetaCyc. The pathway shown here operates in bacteria and plants and includes polyamine biosynthesis.

About This Pathway

The pathway shown here depicts the formation of MTA by the production of the polyamine spermidine, although MTA is also formed during the biosynthesis of other polyamines. Unlike in higher eukaryotes, where the recycling of MTA to methionine starts with phosphorolytic cleavage by EC 2.4.2.28 to yield S-methyl-5-thio-α-D-ribose 1-phosphate, in most bacteria and plants this conversion is achieved by the action of two enzymes - EC 3.2.2.16 and EC 2.7.1.100, via the intermediate S-methyl-5-thio-D-ribose [PMID 8694776, 10574451] (see S-methyl-5'-thioadenosine degradation I).

Once S-methyl-5-thio-α-D-ribose 1-phosphate is formed, it is recycled back to L-methionine in 6 steps, comprising an isomerase, a dehydratase, an enolase, a phosphatase, an oxygenase, and a transaminase. The last enzyme, a glutamine-dependent transaminase, produces the byproduct 2-oxoglutaramate, which is believed to be toxic. Thus an additional enzyme, an ω-amidase that converts the latter to 2-oxoglutarate, is also considered a part of the pathway [PMID 24837359].

A few notes of interest about the enzymes of this pathway

At least in some strains, such as Bacillus subtilis, EC 5.3.2.5, is a one of the few members of the RubisCO protein family [PMID 17352497].

The reaction catalyzed by EC 1.13.11.54, can occur non-enzymatically in the presence of air. It is yet unknown whether the non-enzymatic reaction occurs in vivo [PMID 7852397]. If the enzyme that usually catalyzes this reaction binds a Ni2+ instead of Fe2+, it catalyzes a different reaction (EC 1.13.11.53), forming a shunt of the methionine salvage pathway (see 3-methylthiopropanoate biosynthesis) [PMID 7852397, 9880484, 11371200]. While the purpose of this shunt is yet unknown, it has been suggested that it may provide a mechanism for regulating L-methionine levels in vivo [PMID 11371200].

In some organisms, such as Klebsiella oxytoca, the reactions catalyzed by EC 5.3.2.5 (MtnW) and EC 3.1.3.87 (MtnX) are catalyzed by a single enzyme, EC 3.1.3.77 (MtnC).
